Protein pupylation in Streptomyces fungicidicus

Class: Protein modification. Proteins placed by automatic annotation (unreviewed entries).

Other members. Genes: pafA (CNQ36_06880, A0A494UXF5)
